A KEGG organism pathway
Organism: Callorhinchus milii (elephant shark) (Eukaryotes > Animals > other Vertebrates > Cartilaginous fishes)
Derived from the reference map by orthology, which does not show that the pathway is active here.

[Reaction sequence 1]
1. Ammonia => Carbamoyl phosphate. 2 ATP + Ammonia + CO2 + H2O <=> 2 ADP + Orthophosphate + Carbamoyl phosphate (R00149, EC 6.3.4.16). Catalysed by carbamoyl-phosphate synthase (ammonia): cps1 (103182939).
2. Carbamoyl phosphate + L-Ornithine => L-Citrulline. Carbamoyl phosphate + L-Ornithine <=> Orthophosphate + L-Citrulline (R01398, EC 2.1.3.3). Catalysed by ornithine carbamoyltransferase: otc (103183761).
3. L-Citrulline + L-Aspartate => N-(L-Arginino)succinate. ATP + L-Citrulline + L-Aspartate <=> AMP + Diphosphate + N-(L-Arginino)succinate (R01954, EC 6.3.4.5). Catalysed by argininosuccinate synthase: ass1 (103184648).
4. N-(L-Arginino)succinate => L-Arginine + Fumarate. N-(L-Arginino)succinate <=> Fumarate + L-Arginine (R01086, EC 4.3.2.1). Catalysed by argininosuccinate lyase: asl (103180627).
5. L-Arginine => L-Ornithine + Urea. L-Arginine + H2O <=> L-Ornithine + Urea (R00551, EC 3.5.3.1). Catalysed by arginase: arg2 (103175210), 103181791.

[Reaction sequence 2 (genes listed for only part of it)]
1. Ammonia => L-Glutamine. ATP + L-Glutamate + Ammonia <=> ADP + Orthophosphate + L-Glutamine (R00253, EC 6.3.1.2). Catalysed by glutamine synthetase: glulb (103184757), 103180406.
2. L-Glutamine => Carbamoyl phosphate. 2 ATP + L-Glutamine + HCO3- + H2O <=> 2 ADP + Orthophosphate + L-Glutamate + Carbamoyl phosphate (R00575, EC 6.3.5.5). Catalysed by carbamoyl-phosphate synthase / aspartate carbamoyltransferase / dihydroorotase: cad (103185793).
3. Carbamoyl phosphate => L-Citrulline. Reaction R01398 (otc), as in step 2 of reaction sequence 1.
4. L-Citrulline => N-(L-Arginino)succinate. Reaction R01954 (ass1), as in step 3 of reaction sequence 1.
5. N-(L-Arginino)succinate => L-Arginine. Reaction R01086 (asl), as in step 4 of reaction sequence 1.
6. L-Arginine => CO2 + Ammonia. Reaction R13308. No gene is listed for this step.

[Further reactions]
  L-Glutamate => N-Acetyl-L-glutamate. Acetyl-CoA + L-Glutamate <=> CoA + N-Acetyl-L-glutamate (R00259, EC 2.3.1.1). Catalysed by N-acetylglutamate synthase: nags (103183775).
  N-Acetylornithine => L-Ornithine. N-Acetylornithine + H2O <=> Acetate + L-Ornithine (R00669, EC 3.5.1.14). Catalysed by aminoacylase: 103176752.
  L-Glutamate <=> Ammonia. L-Glutamate + NAD+ + H2O <=> 2-Oxoglutarate + Ammonia + NADH + H+ (R00243, EC 1.4.1.3). Catalysed by glutamate dehydrogenase (NAD(P)+): 103182301.
  L-Glutamate <=> Ammonia. L-Glutamate + NADP+ + H2O <=> 2-Oxoglutarate + Ammonia + NADPH + H+ (R00248, EC 1.4.1.3). Catalysed by glutamate dehydrogenase (NAD(P)+): 103182301.
  L-Arginine <=> L-Citrulline. 2 L-Arginine + 4 Oxygen + 3 NADPH + 3 H+ <=> 2 Nitric oxide + 2 L-Citrulline + 3 NADP+ + 4 H2O (R00557, EC 1.14.13.39). Catalysed by nitric-oxide synthase, brain: nos1 (103184386); nitric-oxide synthase, inducible: nos2b (103183299).
  L-Glutamine => Ammonia. L-Glutamine + H2O <=> L-Glutamate + Ammonia (R00256, EC 3.5.1.2, 6.3.5.5). Catalysed by glutaminase: glsb (103176540), 103191067; carbamoyl-phosphate synthase / aspartate carbamoyltransferase / dihydroorotase: cad.
  2-Oxoglutarate => L-Glutamate. L-Alanine + 2-Oxoglutarate <=> Pyruvate + L-Glutamate (R00258, EC 2.6.1.2). Catalysed by alanine transaminase: gpt2 (103176062), 103179678, 103179740.
  2-Oxoglutarate => L-Glutamate. L-Aspartate + 2-Oxoglutarate <=> Oxaloacetate + L-Glutamate (R00355, EC 2.6.1.1). Catalysed by aspartate aminotransferase, cytoplasmic: got1 (103188918); aspartate aminotransferase, mitochondrial: got2a (103171659).

[Compounds on the reference map, across all species]
CO2; Ammonia; L-Glutamate; 2-Oxoglutarate; L-Aspartate; L-Arginine; L-Glutamine; L-Ornithine; Urea; Fumarate; Carbamoyl phosphate; L-Citrulline; N-Acetylornithine; N-Acetyl-L-glutamate; Urea-1-carboxylate; N-Acetyl-L-glutamate 5-semialdehyde; N-(L-Arginino)succinate; N-Acetyl-L-glutamate 5-phosphate; N-Acetyl-L-citrulline; LysW-L-glutamate; LysW-L-glutamyl 5-phosphate; LysW-L-glutamate 5-semialdehyde; LysW-L-ornithine

Name of this pathway: Arginine biosynthesis - Callorhinchus milii (elephant shark)
KEGG pathway cmk00220
Class: Metabolism > Amino acid metabolism

[Modules complete in this genome]
  Urea cycle (M00029)
  Arginine biosynthesis, ornithine => arginine (M00844)

[Related pathways]
  Citrate cycle (TCA cycle); Pyrimidine metabolism; Alanine, aspartate and glutamate metabolism; Arginine and proline metabolism; D-Amino acid metabolism; Nitrogen metabolism
